Organism: Physcomitrium patens
Source: MapMan bin assignment (MapMan store resource 542)

Genes assigned to this bin (1):
- pp3c15_21680v3.1

MapMan bin: Polyamine metabolism > cadaverine biosynthesis > lysine decarboxylase
Identifier: 8.3.1
Parent bin: Polyamine metabolism > cadaverine biosynthesis
